mycolate biosynthesis in Paragemmobacter aquarius
Subsystem of Gemmobacter-aquarius (paromita98/RECONSTRUCTION-OF-GENOME-SCALE-METABOLIC-MODEL), a genome-scale metabolic model of Paragemmobacter aquarius. It holds 66 reactions and 13 genes.

1. Propanoyl-CoA:carbon-dioxide ligase (ADP-forming) (rxn01355_c0), EC 6.4.1.3
   ATP + H2CO3 + Propionyl-CoA => Phosphate + H+ + ADP + D-methylmalonyl-CoA  (cytosol)
   Genes: NZ_CP028918_1_1046565_1048094 and NZ_CP028918_1_1050030_1052030

2. Dodecanoyl-[acyl-carrier protein]:malonyl-CoA C-acyltransferase(decarboxylating, oxoacyl- and enoyl-reducing) (rxn05324_c0), EC 1.3.1.9
   H+ + NADH + (2E)-Dodecenoyl-[acp] => NAD + Dodecanoyl-ACP  (cytosol)
   Genes: NZ_CP028918_1_1545898_1545125 or NZ_CP028918_1_2648561_2649319 or NZ_CP028918_1_2679812_2681389 or NZ_CP028918_1_485631_487130

3. dodecanoyl-[acyl-carrier-protein]:malonyl-[acyl-carrier-protein] C-acyltransferase (decarboxylating) (rxn05345_c0), EC 2.3.1.179, 2.3.1.41
   H+ + Dodecanoyl-ACP + Malonyl-acyl-carrierprotein- => CO2 + 3-oxotetradecanoyl-acp + ACP  (cytosol)
   Genes: NZ_CP028918_1_1658668_1657700 or NZ_CP028918_1_1807571_1806372 or NZ_CP028918_1_2268821_2267562 or NZ_CP028918_1_2647274_2648494 or NZ_CP028918_1_2679812_2681389 or NZ_CP028918_1_485631_487130

4. (3R)-3-Hydroxytetradecanoyl-[acyl-carrier-protein]:NADP+ oxidoreductase (rxn05342_c0), EC 1.1.1.100
   NADP + HMA <=> H+ + NADPH + 3-oxotetradecanoyl-acp  (cytosol)
   Genes: NZ_CP028918_1_2271131_2270397 or NZ_CP028918_1_2679812_2681389 or NZ_CP028918_1_485631_487130

5. acetyl-CoA:[acyl-carrier-protein] S-acetyltransferase (rxn05349_c0), EC 2.3.1.180
   Acetyl-CoA + ACP <=> CoA + Acetyl-ACP  (cytosol)
   Genes: NZ_CP028918_1_1658668_1657700 or NZ_CP028918_1_2679812_2681389 or NZ_CP028918_1_485631_487130

6. Acyl-[acyl-carrier-protein]:malonyl-[acyl-carrier-protein] C-acyltransferase (decarboxylating) (rxn05347_c0), EC 2.3.1.179, 2.3.1.41
   H+ + Malonyl-acyl-carrierprotein- + Acetyl-ACP => CO2 + Acetoacetyl-ACP + ACP  (cytosol)
   Genes: NZ_CP028918_1_1658668_1657700 or NZ_CP028918_1_1807571_1806372 or NZ_CP028918_1_2268821_2267562 or NZ_CP028918_1_2647274_2648494 or NZ_CP028918_1_2679812_2681389 or NZ_CP028918_1_485631_487130

7. (3R)-3-Hydroxybutanoyl-[acyl-carrier protein]:NADP+ oxidoreductase (rxn05339_c0), EC 1.1.1.100
   NADP + (R)-3-Hydroxybutanoyl-[acyl-carrier protein] <=> H+ + NADPH + Acetoacetyl-ACP  (cytosol)
   Genes: NZ_CP028918_1_2271131_2270397 or NZ_CP028918_1_2679812_2681389 or NZ_CP028918_1_485631_487130

8. Malonyl-CoA:[acyl-carrier-protein] S-malonyltransferase (rxn05465_c0), EC 2.3.1.86
   Malonyl-CoA + ACP => CoA + Malonyl-acyl-carrierprotein-  (cytosol)
   Genes: NZ_CP028918_1_2679812_2681389 or NZ_CP028918_1_485631_487130

9. Octanoyl-[acyl-carrier protein]:malonyl-[acyl-carrier-protein] C-acyltransferase (decarboxylating) (rxn05343_c0), EC 2.3.1.179, 2.3.1.41
   H+ + Octanoyl-ACP + Malonyl-acyl-carrierprotein- => CO2 + 3-oxodecanoyl-acp + ACP  (cytosol)
   Genes: NZ_CP028918_1_1658668_1657700 or NZ_CP028918_1_1807571_1806372 or NZ_CP028918_1_2268821_2267562 or NZ_CP028918_1_2647274_2648494 or NZ_CP028918_1_2679812_2681389 or NZ_CP028918_1_485631_487130

10. (3R)-3-Hydroxydecanoyl-[acyl-carrier-protein]:NADP+ oxidoreductase (rxn05338_c0), EC 1.1.1.100
   H+ + NADPH + 3-oxodecanoyl-acp => NADP + (R)-3-Hydroxydecanoyl-[acyl-carrier protein]  (cytosol)
   Genes: NZ_CP028918_1_2271131_2270397 or NZ_CP028918_1_2679812_2681389 or NZ_CP028918_1_485631_487130

11. (3R)-3-Hydroxybutanoyl-[acyl-carrier-protein] hydro-lyase (rxn05333_c0), EC 4.2.1.59, 4.2.1.58, 4.2.1.60, 4.2.1.61
   (R)-3-Hydroxydecanoyl-[acyl-carrier protein] <=> H2O + (2E)-Decenoyl-[acp]  (cytosol)
   Genes: NZ_CP028918_1_2645518_2646021 or NZ_CP028918_1_2679812_2681389 or NZ_CP028918_1_485631_487130

12. Decanoyl-[acyl-carrier protein]:malonyl-CoA C-acyltransferase(decarboxylating, oxoacyl- and enoyl-reducing) (rxn05327_c0), EC 1.3.1.9
   H+ + NADH + (2E)-Decenoyl-[acp] => NAD + Decanoyl-ACP  (cytosol)
   Genes: NZ_CP028918_1_1545898_1545125 or NZ_CP028918_1_2648561_2649319 or NZ_CP028918_1_2679812_2681389 or NZ_CP028918_1_485631_487130

13. Decanoyl-[acyl-carrier protein]:malonyl-[acyl-carrier-protein] C-acyltransferase (decarboxylating) (rxn05348_c0), EC 2.3.1.179, 2.3.1.41
   H+ + Decanoyl-ACP + Malonyl-acyl-carrierprotein- => CO2 + 3-oxododecanoyl-acp + ACP  (cytosol)
   Genes: NZ_CP028918_1_1658668_1657700 or NZ_CP028918_1_1807571_1806372 or NZ_CP028918_1_2268821_2267562 or NZ_CP028918_1_2647274_2648494 or NZ_CP028918_1_2679812_2681389 or NZ_CP028918_1_485631_487130

14. (3R)-3-Hydroxydodecanoyl-[acyl-carrier-protein]:NADP+ oxidoreductase (rxn05340_c0), EC 1.1.1.100
   NADP + D-3-Hydroxydodecanoyl-[acp] <=> H+ + NADPH + 3-oxododecanoyl-acp  (cytosol)
   Genes: NZ_CP028918_1_2271131_2270397 or NZ_CP028918_1_2679812_2681389 or NZ_CP028918_1_485631_487130

15. Tetradecanoyl-[acyl-carrier protein]:malonyl-[acyl-carrier-protein] C-acyltransferase (decarboxylating) (rxn05344_c0), EC 2.3.1.179, 2.3.1.41
   H+ + Myristoyl-ACP + Malonyl-acyl-carrierprotein- => CO2 + 3-oxohexadecanoyl-acp + ACP  (cytosol)
   Genes: NZ_CP028918_1_1658668_1657700 or NZ_CP028918_1_1807571_1806372 or NZ_CP028918_1_2268821_2267562 or NZ_CP028918_1_2647274_2648494 or NZ_CP028918_1_2679812_2681389 or NZ_CP028918_1_485631_487130

16. (3R)-3-Hydroxypalmitoyl-[acyl-carrier-protein]:NADP+ oxidoreductase (rxn05336_c0), EC 1.1.1.100
   NADP + R-3-hydroxypalmitoyl-acyl-carrierprotein- <=> H+ + NADPH + 3-oxohexadecanoyl-acp  (cytosol)
   Genes: NZ_CP028918_1_2271131_2270397 or NZ_CP028918_1_2679812_2681389 or NZ_CP028918_1_485631_487130

17. butyryl-[acyl-carrier protein]:malonyl-[acyl-carrier-protein] C-acyltransferase (decarboxylating) (rxn05346_c0), EC 2.3.1.179, 2.3.1.41
   H+ + Butyryl-ACP + Malonyl-acyl-carrierprotein- => CO2 + 3-Oxohexanoyl-[acp] + ACP  (cytosol)
   Genes: NZ_CP028918_1_1658668_1657700 or NZ_CP028918_1_1807571_1806372 or NZ_CP028918_1_2268821_2267562 or NZ_CP028918_1_2647274_2648494 or NZ_CP028918_1_2679812_2681389 or NZ_CP028918_1_485631_487130

18. (3R)-3-Hydroxyhexanoyl-[acyl-carrier-protein]:NADP+ oxidoreductase (rxn05337_c0), EC 1.1.1.100
   NADP + D-3-Hydroxyhexanoyl-[acp] <=> H+ + NADPH + 3-Oxohexanoyl-[acp]  (cytosol)
   Genes: NZ_CP028918_1_2271131_2270397 or NZ_CP028918_1_2679812_2681389 or NZ_CP028918_1_485631_487130

19. hexanoyl-[acyl-carrier protein]:malonyl-[acyl-carrier-protein] C-acyltransferase (decarboxylating) (rxn05350_c0), EC 2.3.1.179, 2.3.1.41
   H+ + Hexanoyl-ACP + Malonyl-acyl-carrierprotein- => CO2 + 3-oxooctanoyl-acp + ACP  (cytosol)
   Genes: NZ_CP028918_1_1658668_1657700 or NZ_CP028918_1_1807571_1806372 or NZ_CP028918_1_2268821_2267562 or NZ_CP028918_1_2647274_2648494 or NZ_CP028918_1_2679812_2681389 or NZ_CP028918_1_485631_487130

20. (3R)-3-Hydroxyoctanoyl-[acyl-carrier-protein]:NADP+ oxidoreductase (rxn05341_c0), EC 1.1.1.100
   NADP + (R)-3-Hydroxyoctanoyl-[acyl-carrier protein] <=> H+ + NADPH + 3-oxooctanoyl-acp  (cytosol)
   Genes: NZ_CP028918_1_2271131_2270397 or NZ_CP028918_1_2679812_2681389 or NZ_CP028918_1_485631_487130

21. 3-oxoacyl-[acyl-carrier-protein] synthase (n-C12:1) (rxn07997_c0), EC 2.3.1.179, 2.3.1.41
   H+ + Malonyl-acyl-carrierprotein- + cis-dec-3-enoyl-[acyl-carrier protein] => CO2 + ACP + 3-oxo-cis-dodec-5-enoyl-[acyl-carrier protein]  (cytosol)
   Genes: NZ_CP028918_1_1807571_1806372 or NZ_CP028918_1_2268821_2267562 or NZ_CP028918_1_2647274_2648494

22. 3-oxoacyl-[acyl-carrier-protein] reductase (n-C12:1) (rxn07987_c0), EC 1.1.1.100
   H+ + NADPH + 3-oxo-cis-dodec-5-enoyl-[acyl-carrier protein] <=> NADP + (R)-3-hydroxy-cis-dodec-5-enoyl-[acyl-carrier protein]  (cytosol)
   Genes: NZ_CP028918_1_2271131_2270397

23. 3-hydroxyacyl-[acyl-carrier-protein] dehydratase (n-C12:1) (rxn07976_c0), EC 4.2.1.59, 4.2.1.58, 4.2.1.60, 4.2.1.61
   (R)-3-hydroxy-cis-dodec-5-enoyl-[acyl-carrier protein] => H2O + trans-3-cis-5-dodecenoyl-[acyl-carrier protein]  (cytosol)
   Genes: NZ_CP028918_1_2645518_2646021

24. enoyl-[acyl-carrier-protein] reductase (NADH) (n-C12:1) (rxn08386_c0), EC 1.3.1.9
   H+ + NADH + trans-3-cis-5-dodecenoyl-[acyl-carrier protein] <=> NAD + cis-dodec-5-enoyl-[acyl-carrier protein]  (cytosol)
   Genes: NZ_CP028918_1_1545898_1545125 or NZ_CP028918_1_2648561_2649319

25. 3-oxoacyl-[acyl-carrier-protein] synthase (n-C14:1) (rxn07998_c0), EC 2.3.1.179, 2.3.1.41
   H+ + Malonyl-acyl-carrierprotein- + cis-dodec-5-enoyl-[acyl-carrier protein] => CO2 + ACP + 3-oxo-cis-myristol-7-eoyl-[acyl-carrier protein]  (cytosol)
   Genes: NZ_CP028918_1_1807571_1806372 or NZ_CP028918_1_2268821_2267562 or NZ_CP028918_1_2647274_2648494

26. 3-oxoacyl-[acyl-carrier-protein] reductase (n-C14:1) (rxn07989_c0), EC 1.1.1.100
   H+ + NADPH + 3-oxo-cis-myristol-7-eoyl-[acyl-carrier protein] <=> NADP + (R)-3-hydroxy-cis-myristol-7-eoyl-[acyl-carrier protein]  (cytosol)
   Genes: NZ_CP028918_1_2271131_2270397

27. 3-hydroxyacyl-[acyl-carrier-protein] dehydratase (n-C14:1) (rxn07977_c0), EC 4.2.1.59, 4.2.1.58, 4.2.1.60, 4.2.1.61
   (R)-3-hydroxy-cis-myristol-7-eoyl-[acyl-carrier protein] => H2O + trans-3-cis-7-myristoleoyl-[acyl-carrier protein]  (cytosol)
   Genes: NZ_CP028918_1_2645518_2646021

28. enoyl-[acyl-carrier-protein] reductase (NADH) (n-C14:1) (rxn08390_c0), EC 1.3.1.9
   H+ + NADH + trans-3-cis-7-myristoleoyl-[acyl-carrier protein] <=> NAD + Tetradecenoyl-ACP  (cytosol)
   Genes: NZ_CP028918_1_1545898_1545125 or NZ_CP028918_1_2648561_2649319

29. 3-oxoacyl-[acyl-carrier-protein] synthase (n-C16:1) (rxn08000_c0), EC 2.3.1.179, 2.3.1.41
   H+ + Malonyl-acyl-carrierprotein- + Tetradecenoyl-ACP => CO2 + ACP + 3-oxo-cis-palm-9-eoyl-[acyl-carrier protein]  (cytosol)
   Genes: NZ_CP028918_1_1807571_1806372 or NZ_CP028918_1_2268821_2267562 or NZ_CP028918_1_2647274_2648494

30. 3-oxoacyl-[acyl-carrier-protein] reductase (n-C16:1) (rxn07991_c0), EC 1.1.1.100
   H+ + NADPH + 3-oxo-cis-palm-9-eoyl-[acyl-carrier protein] <=> NADP + (R)-3-hydroxy-cis-palm-9-eoyl-[acyl-carrier protein]  (cytosol)
   Genes: NZ_CP028918_1_2271131_2270397

31. 3-hydroxyacyl-[acyl-carrier-protein] dehydratase (n-C16:1) (rxn07978_c0), EC 4.2.1.59, 4.2.1.58, 4.2.1.60, 4.2.1.61
   (R)-3-hydroxy-cis-palm-9-eoyl-[acyl-carrier protein] => H2O + trans-3-cis-9-palmitoleoyl-[acyl-carrier protein]  (cytosol)
   Genes: NZ_CP028918_1_2645518_2646021

32. enoyl-[acyl-carrier-protein] reductase (NADH) (n-C16:1) (rxn08394_c0), EC 1.3.1.9
   H+ + NADH + trans-3-cis-9-palmitoleoyl-[acyl-carrier protein] <=> NAD + Hexadecenoyl-ACP  (cytosol)
   Genes: NZ_CP028918_1_1545898_1545125 or NZ_CP028918_1_2648561_2649319

33. 3-oxoacyl-[acyl-carrier-protein] synthase (n-C18:1) (rxn08002_c0), EC 2.3.1.179, 2.3.1.41
   H+ + Malonyl-acyl-carrierprotein- + Hexadecenoyl-ACP => CO2 + ACP + 3-oxo-cis-vacc-11-enoyl-[acyl-carrier protein]  (cytosol)
   Genes: NZ_CP028918_1_1807571_1806372 or NZ_CP028918_1_2268821_2267562 or NZ_CP028918_1_2647274_2648494

34. 3-oxoacyl-[acyl-carrier-protein] reductase (n-C18:1) (rxn07993_c0), EC 1.1.1.100
   H+ + NADPH + 3-oxo-cis-vacc-11-enoyl-[acyl-carrier protein] <=> NADP + (R)-3-hydroxy-cis-vacc-11-enoyl-[acyl-carrier protein]  (cytosol)
   Genes: NZ_CP028918_1_2271131_2270397

35. 3-hydroxyacyl-[acyl-carrier-protein] dehydratase (n-C18:1) (rxn07980_c0), EC 4.2.1.59, 4.2.1.58, 4.2.1.60, 4.2.1.61
   (R)-3-hydroxy-cis-vacc-11-enoyl-[acyl-carrier protein] => H2O + trans-3-cis-11-vacceoyl-[acyl-carrier protein]  (cytosol)
   Genes: NZ_CP028918_1_2645518_2646021

36. enoyl-[acyl-carrier-protein] reductase (NADH) (n-C18:1) (rxn08398_c0), EC 1.3.1.9
   H+ + NADH + trans-3-cis-11-vacceoyl-[acyl-carrier protein] <=> NAD + Octadecenoyl-ACP  (cytosol)
   Genes: NZ_CP028918_1_1545898_1545125 or NZ_CP028918_1_2648561_2649319

37. 3-oxoacyl-[acyl-carrier-protein] synthase (n-C18:0) (rxn08001_c0), EC 2.3.1.179, 2.3.1.41
   H+ + Malonyl-acyl-carrierprotein- + Palmitoyl-ACP => CO2 + ACP + 3-Oxooctadecanoyl-[acyl-carrier protein]  (cytosol)
   Genes: NZ_CP028918_1_1807571_1806372 or NZ_CP028918_1_2268821_2267562 or NZ_CP028918_1_2647274_2648494

38. 3-oxoacyl-[acyl-carrier-protein] reductase (n-C18:0) (rxn07992_c0), EC 1.1.1.100
   H+ + NADPH + 3-Oxooctadecanoyl-[acyl-carrier protein] <=> NADP + R-3-Hydroxyoctadecanoyl-acyl-carrierprotein-  (cytosol)
   Genes: NZ_CP028918_1_2271131_2270397

39. 3-hydroxyacyl-[acyl-carrier-protein] dehydratase (n-C18:0) (rxn07979_c0), EC 4.2.1.59, 4.2.1.58, 4.2.1.60, 4.2.1.61
   R-3-Hydroxyoctadecanoyl-acyl-carrierprotein- => H2O + trans-octadec-2-enoyl-[acyl-carrier protein]  (cytosol)
   Genes: NZ_CP028918_1_2645518_2646021

40. b-ketoacyl synthetase (Iso-C14:0) (rxn13667_c0), EC 2.3.1.179, 2.3.1.41
   12 H+ + 8 NADPH + 4 Malonyl-acyl-carrierprotein- + Iso-C6:0 ACP => 4 H2O + 4 CO2 + 8 NADP + 4 ACP + Iso-C14:0 ACP  (cytosol)
   Genes: NZ_CP028918_1_1807571_1806372 or NZ_CP028918_1_2268821_2267562 or NZ_CP028918_1_2647274_2648494

41. b-ketoacyl synthetase (Iso-C15:0) (rxn13668_c0), EC 2.3.1.179, 2.3.1.41
   12 H+ + 8 NADPH + 4 Malonyl-acyl-carrierprotein- + Iso-C7:0 ACP => 4 H2O + 4 CO2 + 8 NADP + 4 ACP + iso-C15:0 ACP  (cytosol)
   Genes: NZ_CP028918_1_1807571_1806372 or NZ_CP028918_1_2268821_2267562 or NZ_CP028918_1_2647274_2648494

42. b-ketoacyl synthetase (C15:0) (rxn13669_c0), EC 2.3.1.179, 2.3.1.41
   15 H+ + 10 NADPH + 5 Malonyl-acyl-carrierprotein- + Fatty Acid (n-C5:0 ACP) => 5 H2O + 5 CO2 + 10 NADP + 5 ACP + pentadecanoyl-ACP (n-C15:0ACP)  (cytosol)
   Genes: NZ_CP028918_1_1807571_1806372 or NZ_CP028918_1_2268821_2267562 or NZ_CP028918_1_2647274_2648494

43. b-ketoacyl synthetase (Iso-C16:0) (rxn13671_c0), EC 2.3.1.179, 2.3.1.41
   15 H+ + 10 NADPH + 5 Malonyl-acyl-carrierprotein- + Iso-C6:0 ACP => 5 H2O + 5 CO2 + 10 NADP + 5 ACP + Iso-C16:0 ACP  (cytosol)
   Genes: NZ_CP028918_1_1807571_1806372 or NZ_CP028918_1_2268821_2267562 or NZ_CP028918_1_2647274_2648494

44. b-ketoacyl synthetase (C17:0) (rxn13673_c0), EC 2.3.1.179, 2.3.1.41
   18 H+ + 12 NADPH + 6 Malonyl-acyl-carrierprotein- + Fatty Acid (n-C5:0 ACP) => 6 H2O + 6 CO2 + 12 NADP + 6 ACP + heptadecanoyl-ACP (n-C17:0ACP)  (cytosol)
   Genes: NZ_CP028918_1_1807571_1806372 or NZ_CP028918_1_2268821_2267562 or NZ_CP028918_1_2647274_2648494

45. MALONYL-ACPDECARBOX-RXN (rxn27984_c0), EC 2.3.1.179, 2.3.1.41
   H+ + Malonyl-acyl-carrierprotein- => CO2 + Acetyl-ACP  (cytosol)
   Genes: NZ_CP028918_1_1807571_1806372 or NZ_CP028918_1_2268821_2267562 or NZ_CP028918_1_2647274_2648494

46. (3R)-3-Hydroxybutanoyl-[acyl-carrier-protein] hydro-lyase (rxn05329_c0), EC 4.2.1.59, 4.2.1.58, 4.2.1.60, 4.2.1.61
   (R)-3-Hydroxybutanoyl-[acyl-carrier protein] => H2O + But-2-enoyl-[acyl-carrier protein]  (cytosol)
   Genes: NZ_CP028918_1_2645518_2646021

47. Butyryl-[acyl-carrier protein]:malonyl-CoA C-acyltransferase(decarboxylating, oxoacyl- and enoyl-reducing) (rxn05322_c0), EC 1.3.1.9
   H+ + NADH + But-2-enoyl-[acyl-carrier protein] => NAD + Butyryl-ACP  (cytosol)
   Genes: NZ_CP028918_1_1545898_1545125 or NZ_CP028918_1_2648561_2649319 or NZ_CP028918_1_2679812_2681389 or NZ_CP028918_1_485631_487130

48. 3-hydroxyacyl-[acyl-carrier-protein] dehydratase (n-C4:0) (rxn07981_c0), EC 4.2.1.59, 4.2.1.58, 4.2.1.60, 4.2.1.61
   (R)-3-Hydroxyacyl-[acyl-carrier protein] <=> H2O + But-2-enoyl-[acyl-carrier protein]  (cytosol)
   Genes: NZ_CP028918_1_2645518_2646021

49. (3R)-3-Hydroxybutanoyl-[acyl-carrier-protein] hydro-lyase (rxn05330_c0), EC 4.2.1.59, 4.2.1.58, 4.2.1.60, 4.2.1.61
   D-3-Hydroxyhexanoyl-[acp] <=> H2O + (2E)-Hexenoyl-[acp]  (cytosol)
   Genes: NZ_CP028918_1_2645518_2646021 or NZ_CP028918_1_2679812_2681389 or NZ_CP028918_1_485631_487130

50. Hexanoyl-[acyl-carrier protein]:malonyl-CoA C-acyltransferase(decarboxylating, oxoacyl- and enoyl-reducing) (rxn05326_c0), EC 1.3.1.9
   H+ + NADH + (2E)-Hexenoyl-[acp] => NAD + Hexanoyl-ACP  (cytosol)
   Genes: NZ_CP028918_1_1545898_1545125 or NZ_CP028918_1_2648561_2649319 or NZ_CP028918_1_2679812_2681389 or NZ_CP028918_1_485631_487130

51. (3R)-3-Hydroxypalmitoyl-[acyl-carrier-protein] hydro-lyase (rxn05332_c0), EC 4.2.1.59, 4.2.1.58, 4.2.1.60, 4.2.1.61
   R-3-hydroxypalmitoyl-acyl-carrierprotein- <=> H2O + (2E)-Hexadecenoyl-[acp]  (cytosol)
   Genes: NZ_CP028918_1_2645518_2646021 or NZ_CP028918_1_2679812_2681389 or NZ_CP028918_1_485631_487130

52. Hexadecanoyl-[acyl-carrier protein]:malonyl-CoA C-acyltransferase(decarboxylating, oxoacyl- and enoyl-reducing) (rxn05328_c0), EC 1.3.1.9
   H+ + NADH + (2E)-Hexadecenoyl-[acp] => NAD + hexadecanoyl-acp  (cytosol)
   Genes: NZ_CP028918_1_1545898_1545125 or NZ_CP028918_1_2648561_2649319 or NZ_CP028918_1_2679812_2681389 or NZ_CP028918_1_485631_487130

53. trans hexadecenoyl-[acp] reductase (rxn08392_c0), EC 1.3.1.9
   H+ + NADH + (2E)-Hexadecenoyl-[acp] => NAD + Palmitoyl-ACP  (cytosol)
   Genes: NZ_CP028918_1_1545898_1545125 or NZ_CP028918_1_2648561_2649319

54. (3R)-3-Hydroxybutanoyl-[acyl-carrier-protein] hydro-lyase (rxn05334_c0), EC 4.2.1.59, 4.2.1.58, 4.2.1.60, 4.2.1.61
   (R)-3-Hydroxyoctanoyl-[acyl-carrier protein] => H2O + (2E)-Octenoyl-[acp]  (cytosol)
   Genes: NZ_CP028918_1_2645518_2646021 or NZ_CP028918_1_2679812_2681389 or NZ_CP028918_1_485631_487130

55. Octanoyl-[acyl-carrier protein]:malonyl-CoA C-acyltransferase(decarboxylating, oxoacyl- and enoyl-reducing) (rxn05325_c0), EC 1.3.1.9
   H+ + NADH + (2E)-Octenoyl-[acp] => NAD + Octanoyl-ACP  (cytosol)
   Genes: NZ_CP028918_1_1545898_1545125 or NZ_CP028918_1_2648561_2649319 or NZ_CP028918_1_2679812_2681389 or NZ_CP028918_1_485631_487130

56. (3R)-3-Hydroxypalmitoyl-[acyl-carrier-protein] hydro-lyase (rxn05335_c0), EC 4.2.1.59, 4.2.1.58, 4.2.1.60, 4.2.1.61
   HMA <=> H2O + (2E)-Tetradecenoyl-[acp]  (cytosol)
   Genes: NZ_CP028918_1_2645518_2646021 or NZ_CP028918_1_2679812_2681389 or NZ_CP028918_1_485631_487130

57. Tetradecanoyl-[acyl-carrier protein]:malonyl-CoA C-acyltransferase(decarboxylating, oxoacyl- and enoyl-reducing) (rxn05323_c0), EC 1.3.1.9
   H+ + NADH + (2E)-Tetradecenoyl-[acp] => NAD + Myristoyl-ACP  (cytosol)
   Genes: NZ_CP028918_1_1545898_1545125 or NZ_CP028918_1_2648561_2649319 or NZ_CP028918_1_2679812_2681389 or NZ_CP028918_1_485631_487130

58. acyl-[acyl-carrier-protein]:NAD+ oxidoreductase (rxn05994_c0), EC 1.3.1.9
   H+ + NADH + trans-2,3-Dehydroacyl-[acyl-carrier protein] => NAD + Acyl-[acyl-carrier protein]  (cytosol)
   Genes: NZ_CP028918_1_1545898_1545125 or NZ_CP028918_1_2648561_2649319

59. S-Adenosyl-L-methionine:unsaturated-phospholipid methyltransferase (cyclizing) (rxn06373_c0), EC 2.1.1.79
   S-Adenosyl-L-methionine + Phospholipid olefinic fatty acid => H+ + S-Adenosyl-homocysteine + Phospholipid cyclopropane fatty acid  (cytosol)
   Genes: NZ_CP028918_1_1346270_1347514

60. (3R)-3-Hydroxypalmitoyl-[acyl-carrier protein] hydro-lyase (rxn06698_c0), EC 4.2.1.59, 4.2.1.58, 4.2.1.60, 4.2.1.61
   R-3-hydroxypalmitoyl-acyl-carrierprotein- <=> H2O + 2-Hexadecenoyl-[acyl-carrier protein]  (cytosol)
   Genes: NZ_CP028918_1_2645518_2646021

61. rxn07579 (rxn07579_c0), EC 1.3.1.9
   H+ + NADH + (2E)-Octadecenoyl-[acp] => NAD + Stearoyl-[acyl-carrier protein]  (cytosol)
   Genes: NZ_CP028918_1_1545898_1545125 or NZ_CP028918_1_2648561_2649319

62. cyclopropane fatty acid synthase (Phosphatidylethanolamine, n-C16:0) (rxn08206_c0), EC 2.1.1.79
   2 S-Adenosyl-L-methionine + phosphatidylethanolamine dihexadec-9enoyl => 3 H+ + 2 S-Adenosyl-homocysteine + cyclopropane phosphatidylethanolamine dihexadec-9,10-cyclo-anoyl  (cytosol)
   Genes: NZ_CP028918_1_1346270_1347514

63. cyclopropane fatty acid synthase (Phosphatidylglycerol, n-C16:0) (rxn08207_c0), EC 2.1.1.79
   2 S-Adenosyl-L-methionine + Phosphatidylglycerol dihexadec-9-enoyl => 2 H+ + 2 S-Adenosyl-homocysteine + cyclopropane phosphatidylglycerol dihexadec-9,10-cyclo-anoyl  (cytosol)
   Genes: NZ_CP028918_1_1346270_1347514

64. cyclopropane fatty acid synthase (Phosphatidylethanolamine, n-C18:0) (rxn08208_c0), EC 2.1.1.79
   2 S-Adenosyl-L-methionine + phosphatidylethanolamine dioctadec-11-enoyl => 3 H+ + 2 S-Adenosyl-homocysteine + cyclopropane phosphatidylethanolamine dioctadec-11,12-cyclo-anoyl  (cytosol)
   Genes: NZ_CP028918_1_1346270_1347514

65. cyclopropane fatty acid synthase (Phosphatidylglycerol, n-C18:0) (rxn08209_c0), EC 2.1.1.79
   2 S-Adenosyl-L-methionine + Phosphatidylglycerol dioctadec-11-enoyl => 2 H+ + 2 S-Adenosyl-homocysteine + cyclopropane phosphatidylglycerol dioctadec-11,12-cyclo-anoyl  (cytosol)
   Genes: NZ_CP028918_1_1346270_1347514

66. butanoyl-CoA:carbon-dioxide ligase (ADP-forming) (rxn14157_c0), EC 6.4.1.3
   4 H+ + ATP + H2CO3 + Butyryl-CoA => Phosphate + ADP + Ethylmalonyl-CoA  (cytosol)
   Genes: NZ_CP028918_1_1046565_1048094 and NZ_CP028918_1_1050030_1052030

Genes: NZ_CP028918_1_1046565_1048094, NZ_CP028918_1_1050030_1052030, NZ_CP028918_1_1545898_1545125, NZ_CP028918_1_2648561_2649319, NZ_CP028918_1_2679812_2681389, NZ_CP028918_1_485631_487130, NZ_CP028918_1_2645518_2646021, NZ_CP028918_1_2271131_2270397, NZ_CP028918_1_1658668_1657700, NZ_CP028918_1_1807571_1806372, NZ_CP028918_1_2268821_2267562, NZ_CP028918_1_2647274_2648494, NZ_CP028918_1_1346270_1347514